Glycerol fermentation in Spathaspora passalidarum NRRL Y-27907

Class: Polyol metabolism. Proteins placed by automatic annotation (unreviewed entries).

Sub-pathway: glycerone phosphate from glycerol (oxidative route)
Step 2 of 2: glycerone kinase (EC 2.7.1.29); triokinase (EC 2.7.1.28). Genes: SPAPADRAFT_151697 (G3AMQ5), SPAPADRAFT_139806 (G3AMW6), SPAPADRAFT_72612 (G3ASC5)
  dihydroxyacetone + ATP = dihydroxyacetone phosphate + ADP + H(+) [RHEA:15773]
  D-glyceraldehyde + ATP = D-glyceraldehyde 3-phosphate + ADP + H(+) [RHEA:13941]
